A KEGG organism pathway
Organism: Pteronotus mesoamericanus (Parnell's mustached bat) (Eukaryotes > Animals > Mammals > Chiroptera)
Genes are placed on KEGG's reference pathway by orthology. The organism may not use every step.

[Interactions and regulation (reference wiring, genes placed by orthology)]
APP binds NAE1 and APBB1.
APP inhibits GAPDH/129076040 [GAPDH]/129087985 [GAPDH].
MAPT inhibits NDUFV1 group (NDUFV1, NDUFV2, NDUFV3, NDUFA1, NDUFA2, NDUFA3, COXFA4, COXFA4L2, NDUFA5, NDUFA6, NDUFA7, NDUFA8, NDUFA9, NDUFA10, NDUFAB1, NDUFA11, NDUFA12, NDUFA13, NDUFB1, NDUFB2, NDUFB3, NDUFB4, NDUFB5, NDUFB6, NDUFB7, NDUFB8, NDUFB9, NDUFB10, NDUFB11, NDUFS1, NDUFS2, NDUFS3, NDUFS4, NDUFS5, NDUFS6, NDUFS7, NDUFS8, NDUFC1, NDUFC2, 129073794 [NDUFA3], 129062810 [NDUFA4], 129062895 [NDUFA4], 129075999 [NDUFA7], 129062202 [NDUFB3], 129080483 [NDUFB4], 129073965 [NDUFB6], 129063038 [NDUFB11]).
Manganese(2+) inhibits SDHA group (SDHA, SDHB, SDHC, SDHD).
RTN3/RTN4 inhibits BACE1/BACE2.
Hg inhibits MME.
The complex of APOE + LPL activates LRP1.
Amyloid beta protein 40/Amyloid beta protein 42 activates PPID group (PPID, 129067685 [PPID], 129073618 [PPID], 129081117 [PPID]).
Amyloid beta protein 40/Amyloid beta protein 42 inhibits COX7A2L group (COX7A2L, 129070485 [COX4], 129083132 [COX4], 129064218 [COX5A], 129080578 [COX5B], 129077999 [COX6A], 129087477 [COX6A], 129069210 [COX6B], 129070176 [COX6B], 129071519 [COX6B], 129072246 [COX6B], 129074723 [COX6B], 129077881 [COX6B], 129082512 [COX6B], 129083194 [COX6B], 129084242 [COX6C], 129067112 [COX7A], 129083211 [COX7A], 129087868 [COX7A], 129065349 [COX7B], 129074346 [COX7B], 129077717 [COX7B], 129084869 [COX7B], 129086072 [COX7B], 129074665 [COX7C], 129088401 [COX7C], 129068626 [COX8]) and HSD17B10/129075737 [HSD17B10].
PPID group activates VDAC1 group (VDAC1, VDAC2, VDAC3, SLC25A31, SLC25A4, SLC25A5, SLC25A6, PPIF, 129067084 [VDAC2], 129071050 [VDAC2], 129075491 [VDAC3], 129075707 [VDAC3], 129062855 [SLC25A4S], 129064550 [SLC25A4S], 129069951 [SLC25A4S], 129083503 [SLC25A4S], 129085704 [SLC25A4S]).
129062822 [CYC] group (129062822 [CYC], 129082218 [CYC], 129083450 [CYC], 129084433 [CYC]) activates CASP9.
CASP9 activates CASP3.
APAF1 activates CASP9.
Amyloid beta protein 40/Amyloid beta protein 42 activates FAS/TNFRSF1A, CHRM1 group (CHRM1, CHRM3, CHRM5, GRM5), AGER, GRIN1 group (GRIN1, GRIN2A, GRIN2B, GRIN2C, GRIN2D), CACNA1C group (CACNA1C, CACNA1D, CACNA1F, CACNA1S) and 129061280 [CHRNA7].
Amyloid beta protein 40/Amyloid beta protein 42 indirectly activates DKK1/DKK2.
CHRM1 group activates 129078244 [GNAQ].
129078244 [GNAQ] activates PLCB2 group (PLCB2, PLCB3, PLCB4, PLCB1).
PLCB2 group activates D-myo-Inositol 1,4,5-trisphosphate.
D-myo-Inositol 1,4,5-trisphosphate activates ITPR1/ITPR2/ITPR3.
FAS/TNFRSF1A activates FADD.
FADD activates CASP8.
CASP8 activates BID and CASP3.
DKK1/DKK2 inhibits WNT1 group (WNT1, WNT2, WNT2B, WNT3, WNT3A, WNT4, WNT5B, WNT5A, WNT6, WNT7A, WNT7B, WNT8A, WNT8B, WNT9B, WNT9A, WNT10A, WNT10B, WNT11, WNT16).
WNT1 group activates the complex of LRP5/LRP6 + FZD1 group (FZD1, FZD7, FZD2, FZD3, FZD4, FZD5, FZD8, FZD6, FZD9, FZD10).
The complex of LRP5/LRP6 + FZD1 group activates DVL2/DVL3/DVL1.
DVL2/DVL3/DVL1 inhibits GSK3B.
GSK3B activates MAPT by phosphorylation.
GSK3B inhibits CTNNB1 by phosphorylation.
MAPT inhibits TUBA8 group (TUBA8, TUBA1C, TUBAL3, 129073196 [TUBA], 129080325 [TUBA], 129080327 [TUBA], 129080851 [TUBA], 129084870 [TUBA], 129084873 [TUBA], 129086316 [TUBA], 129086325 [TUBA]) and TUBB4A group (TUBB4A, TUBB, TUBB3, TUBB1, TUBB4B, TUBB6, 129085542 [TUBB], 129085543 [TUBB]).
AGER activates NOX1/CYBB/NOX4 and HRAS/KRAS/NRAS.
HRAS/KRAS/NRAS activates ARAF/BRAF/RAF1.
ARAF/BRAF/RAF1 activates MAP2K1/MAP2K2 by phosphorylation.
MAP2K1/MAP2K2 activates MAPK3/MAPK1 by phosphorylation.
NOX1/CYBB/NOX4 activates Superoxide.
Superoxide activates RELA/NFKB1.
RELA/NFKB1 induces expression of NOS2, PTGS2, TNF, IL6, IL1A/IL1B and CSF1.
Calcium cation activates PPP3CB group (PPP3CB, PPP3CC, PPP3CA, PPP3R2, PPP3R1), NOS1, CAPN1/CAPN2 and CALML4 group (CALML4, CALM2, CALM1, CALML6, CALM3, CALML3, 129084580 [CALM], 129086576 [CALM]).
Calcium cation indirectly activates MAPK3/MAPK1.
MAPK3/MAPK1 activates CASP3.
CALML4 group activates PPP3CB group.
PPP3CB group activates BAD by dephosphorylation.
PPP3CB group activates GSK3B.
GSK3B activates ARAF/BRAF/RAF1 and MAP2K1/MAP2K2 by phosphorylation.
NOS1 activates Nitric oxide.
CAPN1/CAPN2 activates CDK5R1.
PSEN1/PSEN2 activates RYR3 and ITPR1/ITPR2/ITPR3.
PSEN1/PSEN2 inhibits EIF2AK3 and ERN1.
PSEN1/PSEN2 indirectly inhibits ATF6.
EIF2AK3 activates EIF2S1.
EIF2S1 activates ATF4.
ATF4 induces expression of DDIT3.
ERN1 activates XBP1.
ERN1 binds TRAF2.
TRAF2 activates MAP3K5.
MAP3K5 activates MAP2K7 by phosphorylation.
MAP2K7 activates MAPK9/MAPK8/MAPK10 by phosphorylation.
ATF6 induces expression of XBP1 and DDIT3.
Amyloid beta protein 40/Amyloid beta protein 42 inhibits the complex of PSMA6 group (PSMA6, PSMA2, PSMA4, PSMA7, PSMA8, PSMA5, PSMA1, PSMA3, PSMB6, PSMB7, PSMB3, PSMB2, PSMB5, PSMB1, PSMB4) + PSMC2 group (PSMC2, PSMC1, PSMC4, PSMC6, PSMC3, PSMC5, PSMD2, PSMD1, PSMD3, PSMD9, PSMD12, PSMD11, PSMD6, PSMD7, PSMD13, PSMD4, PSMD14, PSMD8, ADRM1, SEM1, 129079112 [PSMC2], 129075104 [PSMC1], 129074425 [PSMD4], 129075451 [PSMD8]).
129086067 [CASP12] activates CASP3.
Zinc cation activates GSK3B.
Amyloid beta protein 40/Amyloid beta protein 42 activates MAP3K5.
Fe2+ activates CDK5.
CDK5 activates GSK3B.
CDK5 activates MAPT by phosphorylation.
CDK5R1 activates MAPT by phosphorylation.
CASP3 activates MAPT.
CASP7 activates MAPT.
PSEN1 activates GSK3B.
GSK3B inhibits KIF5C group (KIF5C, KIF5A, KIF5B, KLC1, KLC4, KLC2, KLC3) by phosphorylation.
[Protein]-N(epsilon)-(carboxymethyl)lysine/[Protein]-N(epsilon)-(carboxyethyl)lysine/[Protein]-pyrraline activates AGER.
AMBRA1 activates BECN2/BECN1 by phosphorylation.
TNF activates TNFRSF1A.
INS activates INSR.
INSR activates IRS1/IRS2/IRS4 by phosphorylation.
IRS1/IRS2/IRS4 activates PIK3CD group (PIK3CD, PIK3CA, PIK3CB, PIK3R3, PIK3R1, PIK3R2).
PIK3CD group activates Phosphatidylinositol-3,4,5-trisphosphate.
Phosphatidylinositol-3,4,5-trisphosphate activates AKT1/AKT3/AKT2.
EIF2AK2 inhibits IRS1/IRS2/IRS4 by phosphorylation.
MAPK9/MAPK8/MAPK10 inhibits IRS1/IRS2/IRS4 by phosphorylation.
CHUK/IKBKB/IKBKG inhibits IRS1/IRS2/IRS4 by phosphorylation.
MTOR inhibits the complex of ULK1/ULK2 + ATG13 + RB1CC1 + ATG101 by phosphorylation.
The complex of BECN2/BECN1 + PIK3R4 + PIK3C3 + ATG14 + NRBF2 activates 1-Phosphatidyl-1D-myo-inositol 3-phosphate.
1-Phosphatidyl-1D-myo-inositol 3-phosphate activates WIPI2/WIPI1.
ATG2B/ATG2A binds WIPI2/WIPI1.

[Genes]
GAPDH (129071426): glyceraldehyde-3-phosphate dehydrogenase [K00134; EC 1.2.1.12]
129076040: glyceraldehyde-3-phosphate dehydrogenase-like [K00134; EC 1.2.1.12]
129087985: glyceraldehyde-3-phosphate dehydrogenase-like [K00134; EC 1.2.1.12]
WNT2 (129063195): protein Wnt-2 [K00182]
WNT2B (129063930): protein Wnt-2b [K00182]
SDHA (129074559): succinate dehydrogenase [ubiquinone] flavoprotein subunit, mitochondrial isoform X1 [K00234; EC 1.3.5.1]
SDHB (129075622): succinate dehydrogenase [ubiquinone] iron-sulfur subunit, mitochondrial [K00235; EC 1.3.5.1]
SDHC (129082086): succinate dehydrogenase cytochrome b560 subunit, mitochondrial [K00236]
SDHD (129085977): succinate dehydrogenase [ubiquinone] cytochrome b small subunit, mitochondrial [K00237]
WNT3 (129071521): proto-oncogene Wnt-3 [K00312]
WNT3A (129079093): protein Wnt-3a [K00312]
WNT4 (129068971): protein Wnt-4 [K00408]
129068180: ubiquinol-cytochrome c reductase iron-sulfur subunit [K00411; EC 7.1.1.8]
129084412: ubiquinol-cytochrome c reductase cytochrome c1 subunit [K00413]
129087602: cytochrome b-c1 complex subunit 1, mitochondrial [K00414]
129076751: cytochrome b-c1 complex subunit 2, mitochondrial [K00415]
129078685: LOW QUALITY PROTEIN: cytochrome b-c1 complex subunit 2, mitochondrial-like [K00415]
129069416: ubiquinol-cytochrome c reductase subunit 6 [K00416]
129063220: ubiquinol-cytochrome c reductase subunit 7 [K00417]
129084220: ubiquinol-cytochrome c reductase subunit 7 [K00417]
129066439: ubiquinol-cytochrome c reductase subunit 8 [K00418]
129087380: ubiquinol-cytochrome c reductase subunit 9 [K00419]
129081642: ubiquinol-cytochrome c reductase subunit 10 [K00420]
WNT5B (129073424): protein Wnt-5b [K00444]
WNT5A (129088518): protein Wnt-5a [K00444]
WNT6 (129080635): protein Wnt-6 [K00445]
WNT7A (129071686): protein Wnt-7a [K00572]
WNT7B (129077914): protein Wnt-7b [K00572]
WNT8A (129066317): protein Wnt-8a [K00714]
WNT8B (129077118): protein Wnt-8b [K00714]
PIK3C3 (129078690): phosphatidylinositol 3-kinase catalytic subunit type 3 isoform X1 [K00914; EC 2.7.1.137]
PIK3CD (129075675): phosphatidylinositol 4,5-bisphosphate 3-kinase catalytic subunit delta isoform isoform X1 [K00922; EC 2.7.1.153]
PIK3CA (129076577): phosphatidylinositol 4,5-bisphosphate 3-kinase catalytic subunit alpha isoform [K00922; EC 2.7.1.153]
PIK3CB (129088291): phosphatidylinositol 4,5-bisphosphate 3-kinase catalytic subunit beta isoform [K00922; EC 2.7.1.153]
LPL (129075003): lipoprotein lipase isoform X1 [K01059; EC 3.1.1.34]
WNT9B (129071596): protein Wnt-9b [K01064]
WNT9A (129079070): protein Wnt-9a isoform X1 [K01064]
WNT10A (129080634): protein Wnt-10a [K01357]
WNT10B (129084671): protein Wnt-10b [K01357]
CAPN1 (129068584): calpain-1 catalytic subunit [K01367; EC 3.4.22.52]
WNT11 (129072640): protein Wnt-11 [K01384]
MME (129075711): neprilysin [K01389; EC 3.4.24.11]
IDE (129070019): insulin-degrading enzyme isoform X1 [K01408; EC 3.4.24.56]
WNT16 (129062854): protein Wnt-16 [K01558]
APAF1 (129071395): apoptotic protease-activating factor 1 [K02084]
APC2 (129081677): adenomatous polyposis coli protein 2 isoform X1 [K02085]
APC (129083908): adenomatous polyposis coli protein isoform X1 [K02085]
CDK5 (129086762): cyclin-dependent kinase 5 [K02090; EC 2.7.11.22]
CTNNB1 (129088214): catenin beta-1 isoform X1 [K02105]
ATP5PB (129063885): ATP synthase F(0) complex subunit B1, mitochondrial [K02127]
ATP5MC3 (129061960): ATP synthase F(0) complex subunit C3, mitochondrial [K02128]
ATP5MC1 (129080120): ATP synthase F(0) complex subunit C1, mitochondrial [K02128]
ATP5MC2 (129084810): ATP synthase F(0) complex subunit C2, mitochondrial [K02128]
129088538: F-type H+-transporting ATPase subunit c [K02128]
ATP5PF (129075499): ATP synthase-coupling factor 6, mitochondrial [K02131]
129069924: F-type H+-transporting ATPase subunit alpha [K02132]
ATP5F1A (129078697): ATP synthase subunit alpha, mitochondrial [K02132]
ATP5F1B (129075788): ATP synthase subunit beta, mitochondrial [K02133; EC 7.1.2.2]
129073752: F-type H+-transporting ATPase subunit delta [K02134]
129073755: F-type H+-transporting ATPase subunit delta [K02134]
129080666: F-type H+-transporting ATPase subunit gamma [K02136]
ATP5F1C (129087071): ATP synthase subunit gamma, mitochondrial isoform X1 [K02136]
ATP5PO (129074314): ATP synthase subunit O, mitochondrial [K02137]
129083505: F-type H+-transporting ATPase subunit d [K02138]
ATP5PD (129086489): ATP synthase subunit d, mitochondrial [K02138]
AXIN1 (129081256): axin-1 isoform X1 [K02157]
BAD (129068612): bcl2-associated agonist of cell death [K02158]
DKK1 (129069808): dickkopf-related protein 1 [K02165]
DKK2 (129085305): dickkopf-related protein 2 [K02165]
CALML4 (129063259): calmodulin-like protein 4 isoform X1 [K02183]
CALM2 (129065634): calmodulin-2 [K02183]
CALM1 (129065835): calmodulin-1 [K02183]
CALML6 (129078752): calmodulin-like protein 6 [K02183]
CALM3 (129082875): calmodulin-3 [K02183]
129084580: calmodulin-like [K02183]
129086576: calmodulin-alpha-like [K02183]
CALML3 (129087301): calmodulin-like protein 3 [K02183]
CASP3 (129064891): caspase-3 isoform X1 [K02187; EC 3.4.22.56]
FZD2 (129086682): frizzled-2 [K02235]
129070485: cytochrome c oxidase subunit 4 [K02263]
129083132: cytochrome c oxidase subunit 4 [K02263]
129064218: cytochrome c oxidase subunit 5a [K02264]
129080578: cytochrome c oxidase subunit 5b [K02265]
129077999: cytochrome c oxidase subunit 6a [K02266]
129087477: cytochrome c oxidase subunit 6a [K02266]
129069210: cytochrome c oxidase subunit 6b [K02267]
129070176: cytochrome c oxidase subunit 6b [K02267]
129071519: cytochrome c oxidase subunit 6b [K02267]
129072246: cytochrome c oxidase subunit 6b [K02267]
129074723: cytochrome c oxidase subunit 6b [K02267]
129077881: cytochrome c oxidase subunit 6b [K02267]
129082512: cytochrome c oxidase subunit 6b [K02267]
129083194: cytochrome c oxidase subunit 6b [K02267]
129084242: cytochrome c oxidase subunit 6c [K02268]
COX7A2L (129065908): cytochrome c oxidase subunit 7a [K02270]
129067112: cytochrome c oxidase subunit 7a [K02270]
129083211: cytochrome c oxidase subunit 7a [K02270]
129087868: cytochrome c oxidase subunit 7a [K02270]
129065349: cytochrome c oxidase subunit 7b [K02271]
129074346: cytochrome c oxidase subunit 7b [K02271]
129077717: cytochrome c oxidase subunit 7b [K02271]
129084869: cytochrome c oxidase subunit 7b [K02271]
129086072: cytochrome c oxidase subunit 7b [K02271]
129074665: cytochrome c oxidase subunit 7c [K02272]
129088401: cytochrome c oxidase subunit 7c [K02272]
129068626: cytochrome c oxidase subunit 8 [K02273]
FZD3 (129072540): frizzled-3 [K02329]
DVL2 (129072308): segment polarity protein dishevelled homolog DVL-2 isoform X1 [K02353]
DVL3 (129077014): segment polarity protein dishevelled homolog DVL-3 [K02353]
DVL1 (129079202): segment polarity protein dishevelled homolog DVL-1 isoform X1 [K02353]
FZD4 (129072819): frizzled-4 [K02354]
FADD (129068522): FAS-associated death domain protein [K02373]
FZD5 (129080389): frizzled-5 [K02375]
FZD8 (129086008): frizzled-8 [K02375]
FZD6 (129084260): frizzled-6 isoform X1 [K02376]
FZD1 (129063044): frizzled-1 [K02432]
FZD7 (129080422): frizzled-7 [K02432]
NFKB1 (129085322): nuclear factor NF-kappa-B p105 subunit isoform X1 [K02580]
PIK3R3 (129069407): phosphatidylinositol 3-kinase regulatory subunit gamma isoform X1 [K02649]
PIK3R1 (129074590): phosphatidylinositol 3-kinase regulatory subunit alpha isoform X1 [K02649]
PIK3R2 (129074969): phosphatidylinositol 3-kinase regulatory subunit beta [K02649]
PSMA1 (129080541): proteasome subunit alpha type-1 [K02725; EC 3.4.25.1]
PSMA2 (129062962): proteasome subunit alpha type-2 [K02726; EC 3.4.25.1]
PSMA3 (129066001): proteasome subunit alpha type-3 [K02727; EC 3.4.25.1]
PSMA4 (129082584): proteasome subunit alpha type-4 [K02728; EC 3.4.25.1]
PSMA5 (129063668): proteasome subunit alpha type-5 [K02729; EC 3.4.25.1]
PSMA6 (129081886): proteasome subunit alpha type-6 isoform X1 [K02730; EC 3.4.25.1]
PSMA7 (129070398): proteasome subunit alpha type-7 [K02731; EC 3.4.25.1]
PSMA8 (129078868): proteasome subunit alpha-type 8 isoform X1 [K02731; EC 3.4.25.1]
PSMB1 (129088087): proteasome subunit beta type-1 [K02732; EC 3.4.25.1]
PSMB2 (129069303): proteasome subunit beta type-2 [K02734; EC 3.4.25.1]
PSMB3 (129086975): proteasome subunit beta type-3 [K02735; EC 3.4.25.1]
PSMB4 (129062376): proteasome subunit beta type-4 [K02736; EC 3.4.25.1]
PSMB5 (129074040): proteasome subunit beta type-5 [K02737; EC 3.4.25.1]
PSMB6 (129072336): proteasome subunit beta type-6 [K02738; EC 3.4.25.1]
PSMB7 (129079275): proteasome subunit beta type-7 [K02739; EC 3.4.25.1]
HRAS (129073113): GTPase HRas isoform X1 [K02833]
FZD9 (129083423): frizzled-9 [K02842]
FZD10 (129087122): frizzled-10 [K02842]
PSMD2 (129077083): 26S proteasome non-ATPase regulatory subunit 2 [K03028]
PSMD4 (129062287): 26S proteasome non-ATPase regulatory subunit 4 isoform X1 [K03029]
129074425: 26S proteasome regulatory subunit N10 [K03029]
PSMD14 (129061831): 26S proteasome non-ATPase regulatory subunit 14 [K03030]
129075451: 26S proteasome regulatory subunit N12 [K03031]
PSMD8 (129083233): 26S proteasome non-ATPase regulatory subunit 8 [K03031]
PSMD1 (129069109): 26S proteasome non-ATPase regulatory subunit 1 [K03032]
PSMD3 (129087043): 26S proteasome non-ATPase regulatory subunit 3 [K03033]
PSMD12 (129070222): 26S proteasome non-ATPase regulatory subunit 12 [K03035]
PSMD11 (129070262): 26S proteasome non-ATPase regulatory subunit 11 [K03036]
PSMD6 (129088511): 26S proteasome non-ATPase regulatory subunit 6 isoform X1 [K03037]
PSMD7 (129075229): 26S proteasome non-ATPase regulatory subunit 7 [K03038]
PSMD13 (129073146): 26S proteasome non-ATPase regulatory subunit 13 [K03039]
PSMC2 (129063103): 26S proteasome regulatory subunit 7 isoform X1 [K03061]
129079112: 26S proteasome regulatory subunit T1 [K03061]
PSMC1 (129065838): 26S proteasome regulatory subunit 4 [K03062]
129075104: 26S proteasome regulatory subunit T2 [K03062]
PSMC4 (129076643): 26S proteasome regulatory subunit 6B [K03063]
PSMC6 (129066032): 26S proteasome regulatory subunit 10B [K03064]
PSMC3 (129081429): 26S proteasome regulatory subunit 6A [K03065]
PSMC5 (129070204): 26S proteasome regulatory subunit 8 [K03066]
LRP5 (129068530): low-density lipoprotein receptor-related protein 5 [K03068]
LRP6 (129085017): low-density lipoprotein receptor-related protein 6 isoform X1 [K03068]
FRAT1 (129077272): proto-oncogene FRAT1 [K03069]
GSK3B (129069640): glycogen synthase kinase-3 beta isoform X1 [K03083; EC 2.7.11.26]
FRAT2 (129077273): GSK-3-binding protein FRAT2 [K03096]
CSNK2A1 (129070794): casein kinase II subunit alpha isoform X1 [K03097; EC 2.7.11.1]
CSNK2A2 (129075298): casein kinase II subunit alpha' [K03097; EC 2.7.11.1]
129080585: LOW QUALITY PROTEIN: casein kinase II subunit alpha-like [K03097; EC 2.7.11.1]
CSNK2B (129067313): casein kinase II subunit beta [K03115]
TNF (129066972): tumor necrosis factor [K03156]
TNFRSF1A (129071418): tumor necrosis factor receptor superfamily member 1A [K03158]
TRAF2 (129079528): TNF receptor-associated factor 2 [K03173; EC 2.3.2.27]
WNT1 (129084670): proto-oncogene Wnt-1 [K03209]
EIF2S1 (129065952): eukaryotic translation initiation factor 2 subunit 1 [K03237]
CAPN2 (129072993): calpain-2 catalytic subunit [K03853; EC 3.4.22.53]
NDUFS1 (129080402): NADH-ubiquinone oxidoreductase 75 kDa subunit, mitochondrial [K03934; EC 7.1.1.2]
NDUFS2 (129082090): NADH dehydrogenase [ubiquinone] iron-sulfur protein 2, mitochondrial [K03935; EC 7.1.1.2]
NDUFS3 (129081425): NADH dehydrogenase [ubiquinone] iron-sulfur protein 3, mitochondrial [K03936; EC 7.1.1.2]
NDUFS4 (129071966): NADH dehydrogenase [ubiquinone] iron-sulfur protein 4, mitochondrial [K03937]
NDUFS5 (129069068): NADH dehydrogenase [ubiquinone] iron-sulfur protein 5 [K03938]
NDUFS6 (129074405): NADH dehydrogenase [ubiquinone] iron-sulfur protein 6, mitochondrial [K03939]
NDUFS7 (129080072): NADH dehydrogenase [ubiquinone] iron-sulfur protein 7, mitochondrial isoform X1 [K03940; EC 7.1.1.2]
NDUFS8 (129068340): NADH dehydrogenase [ubiquinone] iron-sulfur protein 8, mitochondrial [K03941; EC 7.1.1.2]
NDUFV1 (129068534): NADH dehydrogenase [ubiquinone] flavoprotein 1, mitochondrial [K03942; EC 7.1.1.2]
NDUFV2 (129081681): NADH dehydrogenase [ubiquinone] flavoprotein 2, mitochondrial [K03943; EC 7.1.1.2]
NDUFV3 (129074799): NADH dehydrogenase [ubiquinone] flavoprotein 3, mitochondrial isoform X1 [K03944]
NDUFA1 (129076111): NADH dehydrogenase [ubiquinone] 1 alpha subcomplex subunit 1 [K03945]
NDUFA2 (129066622): NADH dehydrogenase [ubiquinone] 1 alpha subcomplex subunit 2 [K03946]
129073794: NADH dehydrogenase (ubiquinone) 1 alpha subcomplex subunit 3 [K03947]
NDUFA3 (129081580): NADH dehydrogenase [ubiquinone] 1 alpha subcomplex subunit 3 [K03947]
129062810: NADH dehydrogenase (ubiquinone) 1 alpha subcomplex subunit 4 [K03948]
129062895: NADH dehydrogenase (ubiquinone) 1 alpha subcomplex subunit 4 [K03948]
COXFA4 (129062966): cytochrome c oxidase subunit NDUFA4 [K03948]
COXFA4L2 (129075808): NADH dehydrogenase [ubiquinone] 1 alpha subcomplex subunit 4-like 2 [K03948]
NDUFA5 (129063510): NADH dehydrogenase [ubiquinone] 1 alpha subcomplex subunit 5 [K03949]
NDUFA6 (129077877): NADH dehydrogenase [ubiquinone] 1 alpha subcomplex subunit 6 [K03950]
129075999: NADH dehydrogenase (ubiquinone) 1 alpha subcomplex subunit 7 [K03951]
NDUFA7 (129078572): NADH dehydrogenase [ubiquinone] 1 alpha subcomplex subunit 7 [K03951]
NDUFA8 (129079300): NADH dehydrogenase [ubiquinone] 1 alpha subcomplex subunit 8 [K03952]
NDUFA9 (129074234): NADH dehydrogenase [ubiquinone] 1 alpha subcomplex subunit 9, mitochondrial [K03953]
NDUFA10 (129068255): NADH dehydrogenase [ubiquinone] 1 alpha subcomplex subunit 10, mitochondrial isoform X1 [K03954]
NDUFAB1 (129076737): acyl carrier protein, mitochondrial [K03955]
NDUFA11 (129061573): NADH dehydrogenase [ubiquinone] 1 alpha subcomplex subunit 11 [K03956]
NDUFB1 (129065821): NADH dehydrogenase [ubiquinone] 1 beta subcomplex subunit 1 [K03957]
NDUFB2 (129063444): NADH dehydrogenase [ubiquinone] 1 beta subcomplex subunit 2, mitochondrial [K03958]
129062202: NADH dehydrogenase (ubiquinone) 1 beta subcomplex subunit 3 [K03959]
NDUFB3 (129080430): NADH dehydrogenase [ubiquinone] 1 beta subcomplex subunit 3 [K03959]
NDUFB4 (129071855): NADH dehydrogenase [ubiquinone] 1 beta subcomplex subunit 4 [K03960]
129080483: NADH dehydrogenase (ubiquinone) 1 beta subcomplex subunit 4 [K03960]
NDUFB5 (129076733): NADH dehydrogenase [ubiquinone] 1 beta subcomplex subunit 5, mitochondrial [K03961]
129073965: NADH dehydrogenase (ubiquinone) 1 beta subcomplex subunit 6 [K03962]
NDUFB6 (129078219): NADH dehydrogenase [ubiquinone] 1 beta subcomplex subunit 6 [K03962]
NDUFB7 (129061437): NADH dehydrogenase [ubiquinone] 1 beta subcomplex subunit 7 [K03963]
NDUFB8 (129077119): NADH dehydrogenase [ubiquinone] 1 beta subcomplex subunit 8, mitochondrial [K03964]
NDUFB9 (129084321): NADH dehydrogenase [ubiquinone] 1 beta subcomplex subunit 9 [K03965]
NDUFB10 (129083592): NADH dehydrogenase [ubiquinone] 1 beta subcomplex subunit 10 [K03966]
NDUFC1 (129062244): NADH dehydrogenase [ubiquinone] 1 subunit C1, mitochondrial [K03967]
NDUFC2 (129072781): NADH dehydrogenase [ubiquinone] 1 subunit C2 [K03968]
CHRM1 (129068425): muscarinic acetylcholine receptor M1 [K04129]
CHRM3 (129079421): muscarinic acetylcholine receptor M3 [K04131]
CHRM5 (129064077): muscarinic acetylcholine receptor M5 [K04133]
PPP3CB (129069877): serine/threonine-protein phosphatase 2B catalytic subunit beta isoform isoform X1 [K04348; EC 3.1.3.16]
PPP3CC (129075010): serine/threonine-protein phosphatase 2B catalytic subunit gamma isoform isoform X1 [K04348; EC 3.1.3.16]
PPP3CA (129085325): protein phosphatase 3 catalytic subunit alpha isoform X1 [K04348; EC 3.1.3.16]
BRAF (129062984): serine/threonine-protein kinase B-raf isoform X1 [K04365; EC 2.7.11.1]
RAF1 (129088423): RAF proto-oncogene serine/threonine-protein kinase isoform X1 [K04366; EC 2.7.11.1]
MAP2K1 (129064157): dual specificity mitogen-activated protein kinase kinase 1 [K04368; EC 2.7.12.2]
MAP2K2 (129078155): dual specificity mitogen-activated protein kinase kinase 2 [K04369; EC 2.7.12.2]
MAPK3 (129078069): mitogen-activated protein kinase 3 [K04371; EC 2.7.11.24]
MAPK1 (129086248): mitogen-activated protein kinase 1 [K04371; EC 2.7.11.24]
ATF4 (129077836): cyclic AMP-dependent transcription factor ATF-4 [K04374]
MAPT (129071577): microtubule-associated protein tau isoform X1 [K04380]
IL1A (129072125): interleukin-1 alpha [K04383]
AXIN2 (129070231): axin-2 isoform X1 [K04385]
FAS (129069755): tumor necrosis factor receptor superfamily member 6 [K04390]
CASP7 (129077317): caspase-7 [K04397; EC 3.4.22.60]
CASP8 (129080711): caspase-8 [K04398; EC 3.4.22.61]
CASP9 (129075586): caspase-9 [K04399; EC 3.4.22.62]
MAP3K5 (129067800): mitogen-activated protein kinase kinase kinase 5 [K04426; EC 2.7.11.25]
MAP2K7 (129078555): dual specificity mitogen-activated protein kinase kinase 7 isoform X1 [K04431; EC 2.7.12.2]
MAPK9 (129065007): mitogen-activated protein kinase 9 isoform X1 [K04440; EC 2.7.11.24]
MAPK8 (129069687): mitogen-activated protein kinase 8 isoform X1 [K04440; EC 2.7.11.24]
MAPK10 (129085376): mitogen-activated protein kinase 10 isoform X1 [K04440; EC 2.7.11.24]
DDIT3 (129075812): DNA damage-inducible transcript 3 protein [K04452]
AKT1 (129066231): RAC-alpha serine/threonine-protein kinase [K04456; EC 2.7.11.1]
AKT3 (129073033): RAC-gamma serine/threonine-protein kinase [K04456; EC 2.7.11.1]
AKT2 (129076641): RAC-beta serine/threonine-protein kinase [K04456; EC 2.7.11.1]
CHUK (129077110): inhibitor of nuclear factor kappa-B kinase subunit alpha isoform X1 [K04467; EC 2.7.11.10]
PSEN1 (129065916): presenilin-1 isoform X1 [K04505; EC 3.4.23.-]
IL1B (129072126): interleukin-1 beta [K04519]
APP (129075422): amyloid-beta precursor protein isoform X1 [K04520]
BACE1 (129085918): beta-secretase 1 isoform X1 [K04521; EC 3.4.23.46]
PSEN2 (129073012): presenilin-2 isoform X1 [K04522; EC 3.4.23.-]
APOE (129082847): apolipoprotein E [K04524]
INS (129068502): insulin [K04526]
INSR (129064990): insulin receptor isoform X1 [K04527; EC 2.7.10.1]
SNCA (129085354): alpha-synuclein [K04528]
APBB1 (129076401): amyloid beta A4 precursor protein-binding family B member 1 [K04529]
NAE1 (129075286): NEDD8-activating enzyme E1 regulatory subunit [K04532]
LRP1 (129075801): prolow-density lipoprotein receptor-related protein 1 isoform X1 [K04550]
GRM5 (129072823): metabotropic glutamate receptor 5 isoform X1 [K04604]
129078244: guanine nucleotide-binding protein G(q) subunit alpha [K04634]
BID (129081160): BH3-interacting domain death agonist [K04726]
RELA (129068571): transcription factor p65 [K04735]
129086067: LOW QUALITY PROTEIN: inactive caspase-12-like [K04741; EC 3.4.22.-]
129061280: nicotinic acetylcholine receptor alpha-7 [K04809]
CACNA1C (129073529): voltage-dependent L-type calcium channel subunit alpha-1C [K04850]
CACNA1D (129088299): voltage-dependent L-type calcium channel subunit alpha-1D isoform X1 [K04851]
CACNA1F (129065030): LOW QUALITY PROTEIN: voltage-dependent L-type calcium channel subunit alpha-1F [K04853]
CACNA1S (129072943): voltage-dependent L-type calcium channel subunit alpha-1S [K04857]
ITPR1 (129087685): inositol 1,4,5-trisphosphate receptor type 1 isoform X1 [K04958]
ITPR2 (129084965): inositol 1,4,5-trisphosphate receptor type 2 [K04959]
ITPR3 (129067386): inositol 1,4,5-trisphosphate receptor type 3 [K04960]
RYR3 (129064384): LOW QUALITY PROTEIN: ryanodine receptor 3 [K04963]
GRIN1 (129079149): glutamate receptor ionotropic, NMDA 1 isoform X1 [K05208]
GRIN2A (129083674): glutamate receptor ionotropic, NMDA 2A [K05209]
GRIN2B (129085005): glutamate receptor ionotropic, NMDA 2B [K05210]
GRIN2C (129086684): glutamate receptor ionotropic, NMDA 2C [K05211]
GRIN2D (129082896): glutamate receptor ionotropic, NMDA 2D [K05212]
IL6 (129063428): interleukin-6 [K05405]
CSF1 (129063699): macrophage colony-stimulating factor 1 [K05453]
ATP2A3 (129072376): sarcoplasmic/endoplasmic reticulum calcium ATPase 3 isoform X1 [K05853; EC 7.2.2.10]
ATP2A1 (129078083): sarcoplasmic/endoplasmic reticulum calcium ATPase 1 isoform X1 [K05853; EC 7.2.2.10]
ATP2A2 (129087287): sarcoplasmic/endoplasmic reticulum calcium ATPase 2 [K05853; EC 7.2.2.10]
PLCB2 (129064066): 1-phosphatidylinositol 4,5-bisphosphate phosphodiesterase beta-2 [K05858; EC 3.1.4.11]
PLCB3 (129068613): 1-phosphatidylinositol 4,5-bisphosphate phosphodiesterase beta-3 [K05858; EC 3.1.4.11]
PLCB4 (129070855): 1-phosphatidylinositol 4,5-bisphosphate phosphodiesterase beta-4 isoform X1 [K05858; EC 3.1.4.11]
PLCB1 (129070857): 1-phosphatidylinositol 4,5-bisphosphate phosphodiesterase beta-1 isoform X1 [K05858; EC 3.1.4.11]
VDAC1 (129066687): voltage-dependent anion-selective channel protein 1 [K05862]
SLC25A31 (129061237): ADP/ATP translocase 4 [K05863]
129062855: ADP\/ATP translocase 3-like [K05863]
129064550: ADP\/ATP translocase 2-like [K05863]
SLC25A4 (129064887): ADP/ATP translocase 1 [K05863]
129069951: ADP\/ATP translocase 2-like [K05863]
SLC25A5 (129076152): ADP/ATP translocase 2 [K05863]
SLC25A6 (129079754): ADP/ATP translocase 3 [K05863]
129083503: LOW QUALITY PROTEIN: ADP\/ATP translocase 2-like [K05863]
129085704: LOW QUALITY PROTEIN: ADP\/ATP translocase 2-like [K05863]
129067685: peptidyl-prolyl isomerase D [K05864; EC 5.2.1.8]
PPID (129072581): peptidyl-prolyl cis-trans isomerase D [K05864; EC 5.2.1.8]
129073618: peptidyl-prolyl isomerase D [K05864; EC 5.2.1.8]
129081117: peptidyl-prolyl isomerase D [K05864; EC 5.2.1.8]
ADAM17 (129067690): disintegrin and metalloproteinase domain-containing protein 17 [K06059; EC 3.4.24.86]
PSENEN (129083197): presenilin enhancer 2 [K06170]
NCSTN (129062274): nicastrin [K06171]
APH1B (129064193): gamma-secretase subunit APH-1 [K06172]
APH1A (129071877): gamma-secretase subunit APH-1 [K06172]
PPP3R2 (129079661): calcineurin subunit B type 2 [K06268]
PPP3R1 (129081330): calcineurin subunit B type 1 [K06268]
ADRM1 (129073845): proteasomal ubiquitin receptor ADRM1 [K06691]
PSMD9 (129087283): 26S proteasome non-ATPase regulatory subunit 9 [K06693]
ADAM10 (129064211): disintegrin and metalloproteinase domain-containing protein 10 isoform X1 [K06704; EC 3.4.24.81]
IRS2 (129071212): insulin receptor substrate 2 isoform X1 [K07187]
MTOR (129075656): serine/threonine-protein kinase mTOR [K07203; EC 2.7.11.1]
IKBKB (129064790): inhibitor of nuclear factor kappa-B kinase subunit beta isoform X1 [K07209; EC 2.7.11.10]
IKBKG (129074378): NF-kappa-B essential modulator [K07210]
129073196: LOW QUALITY PROTEIN: tubulin alpha chain-like [K07374]
129080325: tubulin alpha-1D chain [K07374]
129080327: LOW QUALITY PROTEIN: tubulin alpha-4A chain-like [K07374]
129080851: tubulin alpha-1A chain-like [K07374]
TUBA8 (129080992): tubulin alpha-8 chain [K07374]
TUBA1C (129084868): tubulin alpha-1C chain [K07374]
129084870: tubulin alpha-1A chain [K07374]
129084873: tubulin alpha-1B chain [K07374]
TUBAL3 (129084896): tubulin alpha chain-like 3 [K07374]
129086316: LOW QUALITY PROTEIN: tubulin alpha-3 chain-like [K07374]
129086325: tubulin alpha-3 chain [K07374]
TUBB4A (129061558): tubulin beta-4A chain [K07375]
TUBB (129067295): tubulin beta chain [K07375]
TUBB3 (129068170): tubulin beta-3 chain [K07375]
TUBB1 (129070405): tubulin beta-1 chain [K07375]
TUBB4B (129079143): tubulin beta-4B chain [K07375]
TUBB6 (129081661): tubulin beta-6 chain isoform X1 [K07375]
129085542: LOW QUALITY PROTEIN: tubulin beta-2B chain-like [K07375]
129085543: LOW QUALITY PROTEIN: tubulin beta-2A chain-like [K07375]
BACE2 (129074632): beta-secretase 2 [K07747; EC 3.4.23.45]
KRAS (129084969): GTPase KRas isoform X1 [K07827]
NRAS (129063946): GTPase NRas [K07828]
NOX1 (129069623): LOW QUALITY PROTEIN: NADPH oxidase 1 [K08008]
ULK2 (129068766): serine/threonine-protein kinase ULK2 isoform X1 [K08269; EC 2.7.11.1]
ATG13 (129081446): autophagy-related protein 13 isoform X1 [K08331]
PIK3R4 (129088426): phosphoinositide 3-kinase regulatory subunit 4 isoform X1 [K08333; EC 2.7.11.1]
BECN2 (129072892): beclin-2 [K08334]
BECN1 (129087026): beclin-1 [K08334]
HSD17B10 (129064545): 3-hydroxyacyl-CoA dehydrogenase type-2 [K08683; EC 1.1.1.35, 1.1.1.178]
129075737: 3-hydroxyacyl-CoA dehydrogenase type-2-like [K08683; EC 1.1.1.35, 1.1.1.178]
129062822: cytochrome c [K08738]
129082218: cytochrome c [K08738]
129083450: cytochrome c [K08738]
129084433: cytochrome c [K08738]
ARAF (129065223): serine/threonine-protein kinase A-Raf isoform X1 [K08845; EC 2.7.11.1]
ERN1 (129070208): serine/threonine-protein kinase/endoribonuclease IRE1 isoform X1 [K08852; EC 2.7.11.1, 3.1.26.-]
EIF2AK3 (129085559): LOW QUALITY PROTEIN: eukaryotic translation initiation factor 2-alpha kinase 3 [K08860; EC 2.7.11.1]
CSNK1A1 (129066556): casein kinase I isoform X1 [K08957; EC 2.7.11.1]
129073328: casein kinase 1, alpha [K08957; EC 2.7.11.1]
CSNK1E (129077820): casein kinase I [K08960; EC 2.7.11.1]
XBP1 (129087130): LOW QUALITY PROTEIN: X-box-binding protein 1 [K09027]
ATF6 (129082078): cyclic AMP-dependent transcription factor ATF-6 alpha isoform X1 [K09054]
PPIF (129069841): peptidyl-prolyl cis-trans isomerase F, mitochondrial [K09565; EC 5.2.1.8]
KIF5C (129061932): kinesin heavy chain [K10396; EC 5.6.1.3]
KIF5A (129075817): kinesin heavy chain [K10396; EC 5.6.1.3]
KIF5B (129077757): kinesin-1 heavy chain isoform X1 [K10396; EC 5.6.1.3]
KLC1 (129066220): kinesin light chain 1 isoform X1 [K10407]
KLC4 (129067468): kinesin light chain 4 isoform X1 [K10407]
KLC2 (129068558): kinesin light chain 2 isoform X1 [K10407]
KLC3 (129082857): kinesin light chain 3 [K10407]
SEM1 (129063442): 26S proteasome complex subunit SEM1 [K10881]
129063038: NADH dehydrogenase (ubiquinone) 1 beta subcomplex subunit 11 [K11351]
NDUFB11 (129065242): NADH dehydrogenase [ubiquinone] 1 beta subcomplex subunit 11, mitochondrial [K11351]
NDUFA12 (129071413): NADH dehydrogenase [ubiquinone] 1 alpha subcomplex subunit 12 [K11352]
NDUFA13 (129075001): NADH dehydrogenase [ubiquinone] 1 alpha subcomplex subunit 13 [K11353]
CDK5R1 (129070131): cyclin-dependent kinase 5 activator 1 [K11716]
PTGS2 (129081870): prostaglandin G/H synthase 2 [K11987; EC 1.14.99.1]
NOS1 (129087355): nitric oxide synthase, brain [K13240; EC 1.14.13.39]
NOS2 (129070278): nitric oxide synthase, inducible isoform X1 [K13241; EC 1.14.13.39]
SLC39A1 (129062389): zinc transporter ZIP1 [K14709]
SLC39A2 (129064125): LOW QUALITY PROTEIN: zinc transporter ZIP2 [K14709]
129074075: zinc transporter ZIP2-like [K14709]
SLC39A3 (129081065): zinc transporter ZIP3 [K14709]
SLC39A4 (129084387): zinc transporter ZIP4 [K14710]
SLC39A5 (129076020): zinc transporter ZIP5 [K14711]
SLC39A6 (129078680): zinc transporter ZIP6 [K14712]
SLC39A7 (129067368): zinc transporter SLC39A7 [K14713]
SLC39A8 (129085323): metal cation symporter ZIP8 [K14714]
SLC39A9 (129065934): zinc transporter ZIP9 [K14715]
129074380: LOW QUALITY PROTEIN: zinc transporter ZIP9-like [K14715]
SLC39A10 (129065461): zinc transporter ZIP10 [K14716]
SLC39A11 (129070251): zinc transporter ZIP11 isoform X1 [K14717]
SLC39A12 (129084326): zinc transporter ZIP12 isoform X1 [K14718]
SLC39A13 (129081511): zinc transporter ZIP13 isoform X1 [K14719]
SLC39A14 (129075008): metal cation symporter ZIP14 isoform X1 [K14720]
129067084: voltage-dependent anion channel protein 2 [K15040]
VDAC2 (129069854): voltage-dependent anion-selective channel protein 2 [K15040]
129071050: voltage-dependent anion channel protein 2 [K15040]
VDAC3 (129064788): voltage-dependent anion-selective channel protein 3 isoform X1 [K15041]
129075491: voltage-dependent anion channel protein 3 [K15041]
129075707: voltage-dependent anion channel protein 3 [K15041]
IRS1 (129080305): insulin receptor substrate 1 [K16172]
EIF2AK2 (129066240): interferon-induced, double-stranded RNA-activated protein kinase [K16195; EC 2.7.11.1]
IRS4 (129076254): insulin receptor substrate 4 [K17446]
RB1CC1 (129087922): RB1-inducible coiled-coil protein 1 isoform X1 [K17589]
ATG14 (129066012): beclin 1-associated autophagy-related key regulator [K17889]
ATG2B (129065791): autophagy-related protein 2 homolog B isoform X1 [K17906]
ATG2A (129068593): autophagy-related protein 2 homolog A [K17906]
WIPI2 (129069262): WD repeat domain phosphoinositide-interacting protein 2 isoform X1 [K17908]
WIPI1 (129070236): WD repeat domain phosphoinositide-interacting protein 1 [K17908]
AMBRA1 (129081447): activating molecule in BECN1-regulated autophagy protein 1 isoform X1 [K17985]
AGER (129067344): advanced glycosylation end product-specific receptor [K19722]
ATG101 (129084586): autophagy-related protein 101 [K19730]
RTN4 (129072052): reticulon-4 [K20720]
RTN3 (129068627): reticulon-3 [K20723]
MCU (129069891): calcium uniporter protein, mitochondrial isoform X1 [K20858]
NRBF2 (129069959): nuclear receptor-binding factor 2 isoform X1 [K21246]
ULK1 (129087425): serine/threonine-protein kinase ULK1 [K21357; EC 2.7.11.1]
SLC11A2 (129084847): natural resistance-associated macrophage protein 2 isoform X1 [K21398]
CYBB (129065274): NADPH oxidase 2 [K21421; EC 1.-.-.-]
NOX4 (129072826): NADPH oxidase 4 [K21423; EC 1.6.3.-]

This pathway is Alzheimer disease - Pteronotus mesoamericanus (Parnell's mustached bat).
KEGG pathway ppam05010
Class: Human Diseases > Neurodegenerative disease

Alzheimer disease (AD) is a chronic disorder that slowly destroys neurons and causes serious cognitive disability. AD is associated with senile plaques and neurofibrillary tangles (NFTs). Amyloid-beta (Abeta), a major component of senile plaques, has various pathological effects on cell and organelle function. To date genetic studies have revealed four genes that may be linked to autosomal dominant or familial early onset AD (FAD). These four genes include: amyloid precursor protein (APP), presenilin 1 (PS1), presenilin 2 (PS2) and apolipoprotein E (ApoE). All mutations associated with APP and PS proteins can lead to an increase in the production of Abeta peptides, specfically the more amyloidogenic form, Abeta42. It was proposed that Abeta form Ca2+ permeable pores and bind to and modulate multiple synaptic proteins, including NMDAR, mGluR5 and VGCC, leading to the overfilling of neurons with calcium ions. Consequently, cellular Ca2+ disruptions will lead to neuronal apoptosis, autophagy deficits, mitochondrial abnormality, defective neurotransmission, impaired synaptic plasticity and neurodegeneration in AD. FAD-linked PS1 mutation downregulates the unfolded protein response and leads to vulnerability to ER stress.
